L-arginine biosynthesis in Seonamhaeicola maritimus

Class: Amino-acid biosynthesis. Proteins placed by automatic annotation (unreviewed entries).

Sub-pathway: N(2)-acetyl-L-ornithine from L-glutamate
Step 2 of 4: acetylglutamate kinase (EC 2.7.2.8). Genes: argB (FUA22_01115, A0A5C7GJQ9)
  N-acetyl-L-glutamate + ATP = N-acetyl-L-glutamyl 5-phosphate + ADP [RHEA:14629]
Step 3 of 4: N-acetyl-gamma-glutamyl-phosphate reductase (EC 1.2.1.38). Genes: argC (FUA22_01085, A0A5C7GJG1)
  N-acetyl-L-glutamate 5-semialdehyde + phosphate + NADP(+) = N-acetyl-L-glutamyl 5-phosphate + NADPH + H(+) [RHEA:21588]

Sub-pathway: carbamoyl phosphate from bicarbonate
Step 1 of 1: carbamoyl-phosphate synthase (glutamine-hydrolyzing) (EC 6.3.5.5). Genes: carA (FUA22_02780, A0A5C7GK64)
  hydrogencarbonate + L-glutamine + 2 ATP + H2O = carbamoyl phosphate + L-glutamate + 2 ADP + phosphate + 2 H(+) [RHEA:18633]
  L-glutamine + H2O = L-glutamate + NH4(+) [RHEA:15889]

Sub-pathway: L-arginine from L-ornithine and carbamoyl phosphate
Step 3 of 3: argininosuccinate lyase (EC 4.3.2.1). Genes: argH (FUA22_01125, A0A5C7GJ58)
  2-(N(omega)-L-arginino)succinate = fumarate + L-arginine [RHEA:24020]

Not placed at a step:
Member: N-succinylornithine carbamoyltransferase (EC 2.1.3.11). Genes: argF' (FUA22_01110, A0A5C7GJL1)
  N(2)-succinyl-L-ornithine + carbamoyl phosphate = N(2)-succinyl-L-citrulline + phosphate + H(+) [RHEA:25884]
Other members. Genes: FUA22_01080 (A0A5C7GK27)
